One subsystem of EMBL GEMs Paracoccus saliphilus DSM 18447, a genome-scale metabolic model of Paracoccus saliphilus DSM 18447: 43 reactions and 35 genes.
The model file names no subsystems; reactions are grouped by the subsystem or pathway that their identifiers have in BiGG, VMH, KEGG or MetaCyc, so a group may be only a fragment of its pathway.

1. Calcium (Ca+2) transport out via proton antiport (periplasm)
   Calcium [cytosol] + H+ [periplasm] → H+ [cytosol] + Calcium [periplasm]
   Genes: WP_076522517.1

2. Calcium / sodium antiporter (1:1)
   Calcium [cytosol] + Sodium [periplasm] ⇌ Sodium [cytosol] + Calcium [periplasm]
   Genes: WP_076527420.1

3. Chloride transport out via proton antiport (2:1) (periplasm)
   H+ [cytosol] + 2 Chloride [periplasm] → 2 Chloride [cytosol] + H+ [periplasm]
   Genes: WP_076524880.1

4. Copper (Cu+2) ABC transporter (periplasm), EC 3.6.3.4
   ATP [cytosol] + Cu2+ [cytosol] + H2O [cytosol] → ADP [cytosol] + H+ [cytosol] + Phosphate [cytosol] + Cu2+ [periplasm]
   Genes: WP_076524606.1 or WP_076526945.1

5. FMNH2-dependent monooxygenase, EC 1.14.14.5
   Reduced FMN + Isethionic acid + O2 → FMN + Glycolaldehyde + H+ + H2O + Sulfite  (cytosol)
   Genes: WP_076522290.1

6. FMNH2-dependent monooxygenase (methanesulfonate), EC 1.14.14.5
   Reduced FMN + Methanesulfonate + O2 → Formaldehyde + FMN + H+ + H2O + Sulfite  (cytosol)
   Genes: WP_076522290.1

7. FMNH2-dependent monooxygenase (ethanesulfonate)
   Ethanesulfonate + Reduced FMN + O2 → Acetaldehyde + FMN + H+ + H2O + Sulfite  (cytosol)
   Genes: WP_076522290.1

8. FMNH2-dependent monooxygenase (butanesulfonate), EC 1.14.14.5
   Butanesulfonate + Reduced FMN + O2 → Butanal + FMN + H+ + H2O + Sulfite  (cytosol)
   Genes: WP_076522290.1

9. FMNH2-dependent monooxygenase (sulfoacetate)
   Reduced FMN + O2 + Sulfoacetate → FMN + Glyoxylate + H+ + H2O + Sulfite  (cytosol)
   Genes: WP_076522290.1

10. Iron (III) transport via ABC system (periplasm to cytoplasm), EC 3.6.3.30
   ATP [cytosol] + H2O [cytosol] + Fe3+ [periplasm] → ADP [cytosol] + Fe3+ [cytosol] + H+ [cytosol] + Phosphate [cytosol]
   Genes: WP_076523399.1 and WP_076524884.1 and WP_084203068.1

11. Fe-enterobactin transport via ABC system (periplasm), EC 3.6.3.34
   ATP [cytosol] + H2O [cytosol] + Fe-enterobactin [periplasm] → ADP [cytosol] + Fe-enterobactin [cytosol] + H+ [cytosol] + Phosphate [cytosol]
   Genes: WP_076528749.1 and WP_076528751.1 and WP_076528753.1 and WP_076528803.1

12. Fe-enterobactin reduction (Fe(III)-unloading)
   FADH2 + 2 Fe-enterobactin → 2 Enterochelin + FAD + 2 Fe2+ + 2 H+  (cytosol)

13. Iron (Fe+2) transport out via proton antiport (periplasm)
   Fe2+ [cytosol] + H+ [periplasm] → H+ [cytosol] + Fe2+ [periplasm]
   Genes: WP_076526126.1

14. Iron (II) transport via ABC system (periplasm)
   ATP [cytosol] + H2O [cytosol] + Fe2+ [periplasm] → ADP [cytosol] + Fe2+ [cytosol] + H+ [cytosol] + Phosphate [cytosol]
   Genes: WP_076528141.1

15. Enterochelin transport (secretion periplasm)
   Enterochelin [periplasm] + H+ [periplasm] → H+ [cytosol] + Enterochelin [extracellular space]
   Genes: WP_076522551.1

16. Mercury (Hg+2) ABC transporter (periplasm)
   ATP [cytosol] + H2O [cytosol] + Hg2+ [cytosol] → ADP [cytosol] + H+ [cytosol] + Phosphate [cytosol] + Hg2+ [periplasm]
   Genes: WP_076524606.1

17. Mercury (Hg+2) transport out via proton antiport (periplasm)
   Hg2+ [cytosol] + H+ [periplasm] → H+ [cytosol] + Hg2+ [periplasm]
   Genes: WP_076526126.1

18. Magnesium (+2) transport in via diffusion
   Magnesium [periplasm] → Magnesium [cytosol]
   Genes: WP_076522704.1

19. Magnesium (Mg+2) ABC transporter (ubtake, periplasm), EC 3.6.3.2
   ATP [cytosol] + H2O [cytosol] + Magnesium [periplasm] → ADP [cytosol] + H+ [cytosol] + Magnesium [cytosol] + Phosphate [cytosol]
   Genes: WP_076523691.1

20. Molybdate transport via ABC system (periplasm), EC 3.6.3.29
   ATP [cytosol] + H2O [cytosol] + Molybdate [periplasm] → ADP [cytosol] + H+ [cytosol] + Molybdate [cytosol] + Phosphate [cytosol]
   Genes: WP_076528124.1 and WP_076528163.1 and WP_076528165.1

21. Sodium transport out via proton antiport (cytoplasm to periplasm)
   Sodium [cytosol] + H+ [periplasm] → H+ [cytosol] + Sodium [periplasm]
   Genes: WP_076522517.1 or WP_076523752.1 or WP_076525568.1 or WP_076528190.1

22. Ammonia reversible transport (periplasm)
   Ammonium [periplasm] ⇌ Ammonium [cytosol]
   Genes: none (spontaneous)

23. Salmochelin S4 Fe III transport via ABC system periplasm
   ATP [cytosol] + H2O [cytosol] + Salmochelin-S4-Fe-III [periplasm] → ADP [cytosol] + H+ [cytosol] + Phosphate [cytosol] + Salmochelin-S4-Fe-III [cytosol]
   Genes: WP_076528749.1 and WP_076528751.1 and WP_076528753.1 and WP_076528803.1

24. Salmochelin S4 Fe III reduction Fe III unloading
   FADH2 + 2 Salmochelin-S4-Fe-III → FAD + 2 Fe2+ + 2 H+ + 2 Salmochelin-S4  (cytosol)

25. Salmochelin S4 transport secretion periplasm
   H+ [periplasm] + Salmochelin-S4 [periplasm] → H+ [cytosol] + Salmochelin-S4 [extracellular space]

26. Sulfate transport via ABC system (periplasm), EC 3.6.3.25
   ATP [cytosol] + H2O [cytosol] + Sulfate [periplasm] → ADP [cytosol] + H+ [cytosol] + Phosphate [cytosol] + Sulfate [cytosol]
   Genes: WP_076528124.1 and WP_076528163.1 and WP_076528165.1

27. Thiosulfate transport via ABC system (periplasm), EC 3.6.3.25
   ATP [cytosol] + H2O [cytosol] + Thiosulfate [periplasm] → ADP [cytosol] + H+ [cytosol] + Phosphate [cytosol] + Thiosulfate [cytosol]

28. Cadmium (Cd+2) ABC transporter (periplasm), EC 3.6.3.46
   ATP [cytosol] + Cadmium [cytosol] + H2O [cytosol] → ADP [cytosol] + H+ [cytosol] + Phosphate [cytosol] + Cadmium [periplasm]
   Genes: WP_076524606.1

29. Cadmium (+2) transport in via permease (no H+)
   Cadmium [periplasm] → Cadmium [cytosol]

30. Cadmium (Cd+2) transport out via proton antiport (periplasm)
   Cadmium [cytosol] + H+ [periplasm] → H+ [cytosol] + Cadmium [periplasm]
   Genes: WP_076526126.1

31. Cobalt (Co+2) ABC transporter (periplasm)
   ATP [cytosol] + Co2+ [cytosol] + H2O [cytosol] → ADP [cytosol] + H+ [cytosol] + Phosphate [cytosol] + Co2+ [periplasm]
   Genes: WP_076524606.1

32. Cobalt transport in via permease (no H+)
   Co2+ [periplasm] → Co2+ [cytosol]
   Genes: WP_076522704.1

33. Cobalt (Co+2) transport out via proton antiport (periplasm)
   Co2+ [cytosol] + H+ [periplasm] → H+ [cytosol] + Co2+ [periplasm]
   Genes: WP_076526126.1

34. Potassium transport in via proton symport (periplasm)
   H+ [periplasm] + Potassium [periplasm] → H+ [cytosol] + Potassium [cytosol]
   Genes: WP_076527396.1 or WP_084203165.1 or (WP_076525652.1 and WP_076527396.1)

35. Potassium transport out via proton antiport (periplasm)
   Potassium [cytosol] + H+ [periplasm] → H+ [cytosol] + Potassium [periplasm]
   Genes: WP_076522517.1 or WP_076523523.1 or WP_076525568.1

36. Manganese (Mn+2) transport out via proton antiport (periplasm)
   Mn2+ [cytosol] + H+ [periplasm] → H+ [cytosol] + Mn2+ [periplasm]
   Genes: WP_076526126.1

37. Manganese Mn2 transport via ABC system periplasm, EC 3.6.3.35
   ATP [cytosol] + H2O [cytosol] + Mn2+ [periplasm] → ADP [cytosol] + H+ [cytosol] + Mn2+ [cytosol] + Phosphate [cytosol]
   Genes: WP_076527999.1 and WP_076528001.1 and WP_076528003.1 and WP_076528067.1

38. Nickle (Ni+2) ABC transporter (periplasm), EC 3.6.3.24
   ATP [cytosol] + H2O [cytosol] + Nickel [cytosol] → ADP [cytosol] + H+ [cytosol] + Phosphate [cytosol] + Nickel [periplasm]
   Genes: WP_076524606.1

39. Nickel (+2) transport in via permease (no H+)
   Nickel [periplasm] → Nickel [cytosol]
   Genes: WP_076522704.1

40. Nickle (Ni+2) transport out via proton antiport (periplasm)
   Nickel [cytosol] + H+ [periplasm] → H+ [cytosol] + Nickel [periplasm]
   Genes: WP_076526126.1

41. Zinc (Zn+2) ABC transporter, efflux (periplasm), EC 3.6.3.5
   ATP [cytosol] + H2O [cytosol] + Zinc [cytosol] → ADP [cytosol] + H+ [cytosol] + Phosphate [cytosol] + Zinc [periplasm]
   Genes: WP_076524606.1

42. Zinc (Zn+2) transport via ABC system (periplasm), EC 3.6.3.5
   ATP [cytosol] + H2O [cytosol] + Zinc [periplasm] → ADP [cytosol] + H+ [cytosol] + Phosphate [cytosol] + Zinc [cytosol]
   Genes: WP_076528998.1 and WP_076529000.1 and WP_076529005.1

43. Zinc (Zn+2) transport out via proton antiport (periplasm)
   Zinc [cytosol] + H+ [periplasm] → H+ [cytosol] + Zinc [periplasm]
   Genes: WP_076526126.1

Genes: WP_076522517.1, WP_076527420.1, WP_076524606.1, WP_076526126.1, WP_076524880.1, WP_076522704.1, WP_076526945.1, WP_076522290.1, WP_076528141.1, WP_076523399.1, WP_076524884.1, WP_084203068.1, WP_076528749.1, WP_076528751.1, WP_076528753.1, WP_076528803.1, WP_076522551.1, WP_076527396.1, WP_084203165.1, WP_076525652.1, WP_076523523.1, WP_076525568.1, WP_076523691.1, WP_076527999.1, WP_076528001.1, WP_076528003.1, WP_076528067.1, WP_076528124.1, WP_076528163.1, WP_076528165.1, WP_076523752.1, WP_076528190.1, WP_076528998.1, WP_076529000.1, WP_076529005.1

Subsystem: Inorganic Ion Transport and Metabolism